Organism: Rippkaea orientalis PCC 8801. Proteins placed by automatic annotation (unreviewed entries).

Sub-pathway: D-alanine from L-alanine
Step 1 of 1: alanine racemase (EC 5.1.1.1). Genes: PCC8801_0897 (B7JZN2)
  L-alanine = D-alanine [RHEA:20249]

Pathway: D-alanine biosynthesis (amino-acid biosynthesis) in Rippkaea orientalis PCC 8801.
